Leukotriene B4 biosynthesis in Nyctereutes procyonoides

Class: Lipid metabolism. Proteins placed by automatic annotation (unreviewed entries).

Member: leukotriene-A4 hydrolase (EC 3.3.2.6). Genes: NYPRO_LOCUS14103 (A0A811YXK6)
  leukotriene A4 + H2O = leukotriene B4 [RHEA:22324]
